Glycine biosynthesis in Allobosea psychrotolerans

Class: Amino-acid biosynthesis. Proteins placed by automatic annotation (unreviewed entries).

Sub-pathway: glycine from L-serine
Step 1 of 1: glycine hydroxymethyltransferase (EC 2.1.2.1). Genes: glyA (CYD53_10771, A0A2S4M972)
  (6R)-5,10-methylene-5,6,7,8-tetrahydrofolate + glycine + H2O = (6S)-5,6,7,8-tetrahydrofolate + L-serine [RHEA:15481]
